Lipid metabolism > fatty acid biosynthesis > plastidial fatty acid synthase (ptFAS) system > termination of fatty acid chains > palmitoyl-ACP thioesterase (FATB)
Calamus simplicifolius, MapMan bin assignment (PLAZA 5.0)

Identifier: 5.1.4.7.2
Parent bin: Lipid metabolism > fatty acid biosynthesis > plastidial fatty acid synthase (ptFAS) system > termination of fatty acid chains

Genes assigned to this bin (2):
- CALSI_Maker00032695
- CALSI_Maker00041210
